One subsystem of PanModelwithfullOG (Yeast-Species-GEMs, pan), a genome-scale metabolic model of Saccharomyces cerevisiae S288C: 32 reactions and 57 genes.

1. mitochondrial alcohol dehydrogenase, EC 1.1.1.1
   acetaldehyde + H+ + NADH -> ethanol + NAD  (mitochondrion)
   Genes: Ambrosiozyma_monospora@Seq_5498 or Candida_sojae@Seq_4481 or Lachancea_waltii@Seq_3459 or Pachysolen_tannophilus@Seq_4739 or ADH4 [YGL256W] or ADH3 [YMR083W] or Yarrowia_lipolytica@Seq_5476 or yHAB134_Kazachstania_turicensis@Seq_3136 or yHAB158_Kazachstania_viticola@Seq_2515 or yHAB166_Kazachstania_yakushimaensis@Seq_1934 or yHMPu5000034952_Citeromyces_siamensis@Seq_2063 or yHMPu5000034952_Citeromyces_siamensis@Seq_8200 or yHMPu5000034963_Hanseniaspora_clermontiae@Seq_316 or yHMPu5000035695_Hanseniaspora_pseudoguilliermondii@Seq_2273 or yHMPu5000035695_Hanseniaspora_pseudoguilliermondii@Seq_2569 or yHMPu5000035695_Hanseniaspora_pseudoguilliermondii@Seq_4250 or yHMPu5000041818_Magnusiomyces_tetrasperma@Seq_368 or yHMPu5000041818_Magnusiomyces_tetrasperma@Seq_5934 or yHMPu5000041818_Magnusiomyces_tetrasperma@Seq_72 or yHMPu5000041818_Magnusiomyces_tetrasperma@Seq_8051
   KEGG R00754; MetaNetX MNXR95725

2. aldehyde dehydrogenase (2-methylbutanol, NAD), EC 1.1.1.-, 1.1.1.1, 1.1.1.284
   2-methylbutanal + H+ + NADH -> 2-methylbutanol + NAD  (cytoplasm)
   Genes: Ambrosiozyma_monospora@Seq_5498 or Candida_sojae@Seq_4481 or Pachysolen_tannophilus@Seq_4739 or SFA1 [YDL168W] or ADH3 [YMR083W] or Yarrowia_lipolytica@Seq_5476 or yHAB134_Kazachstania_turicensis@Seq_3136 or yHAB155_Kazachstania_spencerorum@Seq_4802 or yHAB158_Kazachstania_viticola@Seq_2515 or yHAB166_Kazachstania_yakushimaensis@Seq_1934 or yHMPu5000034952_Citeromyces_siamensis@Seq_2063 or yHMPu5000034952_Citeromyces_siamensis@Seq_8200 or yHMPu5000034963_Hanseniaspora_clermontiae@Seq_316 or yHMPu5000035695_Hanseniaspora_pseudoguilliermondii@Seq_2273 or yHMPu5000035695_Hanseniaspora_pseudoguilliermondii@Seq_2569 or yHMPu5000035695_Hanseniaspora_pseudoguilliermondii@Seq_4250 or yHMPu5000041818_Magnusiomyces_tetrasperma@Seq_368 or yHMPu5000041818_Magnusiomyces_tetrasperma@Seq_5934 or yHMPu5000041818_Magnusiomyces_tetrasperma@Seq_72 or yHMPu5000041818_Magnusiomyces_tetrasperma@Seq_8051
   MetaNetX MNXR95716

3. aldehyde dehydrogenase (2-methylbutanol, NAD), EC 1.1.1.1
   2-methylbutanal + H+ + NADH -> 2-methylbutanol + NAD  (mitochondrion)
   Genes: Ambrosiozyma_monospora@Seq_5498 or Candida_sojae@Seq_4481 or Lachancea_waltii@Seq_3459 or Pachysolen_tannophilus@Seq_4739 or ADH4 [YGL256W] or ADH3 [YMR083W] or Yarrowia_lipolytica@Seq_5476 or yHAB134_Kazachstania_turicensis@Seq_3136 or yHAB158_Kazachstania_viticola@Seq_2515 or yHAB166_Kazachstania_yakushimaensis@Seq_1934 or yHMPu5000034952_Citeromyces_siamensis@Seq_2063 or yHMPu5000034952_Citeromyces_siamensis@Seq_8200 or yHMPu5000034963_Hanseniaspora_clermontiae@Seq_316 or yHMPu5000035695_Hanseniaspora_pseudoguilliermondii@Seq_2273 or yHMPu5000035695_Hanseniaspora_pseudoguilliermondii@Seq_2569 or yHMPu5000035695_Hanseniaspora_pseudoguilliermondii@Seq_4250 or yHMPu5000041818_Magnusiomyces_tetrasperma@Seq_368 or yHMPu5000041818_Magnusiomyces_tetrasperma@Seq_5934 or yHMPu5000041818_Magnusiomyces_tetrasperma@Seq_72 or yHMPu5000041818_Magnusiomyces_tetrasperma@Seq_8051
   MetaNetX MNXR95716

4. aldehyde dehydrogenase (2-phenylethanol, NAD), EC 1.1.1.-, 1.1.1.1, 1.1.1.284
   H+ + NADH + phenylacetaldehyde -> 2-phenylethanol + NAD  (cytoplasm)
   Genes: Ambrosiozyma_monospora@Seq_5498 or Candida_sojae@Seq_4481 or Pachysolen_tannophilus@Seq_4739 or SFA1 [YDL168W] or ADH3 [YMR083W] or Yarrowia_lipolytica@Seq_5476 or yHAB134_Kazachstania_turicensis@Seq_3136 or yHAB155_Kazachstania_spencerorum@Seq_4802 or yHAB158_Kazachstania_viticola@Seq_2515 or yHAB166_Kazachstania_yakushimaensis@Seq_1934 or yHMPu5000034952_Citeromyces_siamensis@Seq_2063 or yHMPu5000034952_Citeromyces_siamensis@Seq_8200 or yHMPu5000034963_Hanseniaspora_clermontiae@Seq_316 or yHMPu5000035695_Hanseniaspora_pseudoguilliermondii@Seq_2273 or yHMPu5000035695_Hanseniaspora_pseudoguilliermondii@Seq_2569 or yHMPu5000035695_Hanseniaspora_pseudoguilliermondii@Seq_4250 or yHMPu5000041818_Magnusiomyces_tetrasperma@Seq_368 or yHMPu5000041818_Magnusiomyces_tetrasperma@Seq_5934 or yHMPu5000041818_Magnusiomyces_tetrasperma@Seq_72 or yHMPu5000041818_Magnusiomyces_tetrasperma@Seq_8051
   KEGG R02611; MetaNetX MNXR95722

5. aldehyde dehydrogenase (2-phenylethanol, NAD), EC 1.1.1.1
   H+ + NADH + phenylacetaldehyde -> 2-phenylethanol + NAD  (mitochondrion)
   Genes: Ambrosiozyma_monospora@Seq_5498 or Candida_sojae@Seq_4481 or Lachancea_waltii@Seq_3459 or Pachysolen_tannophilus@Seq_4739 or ADH4 [YGL256W] or ADH3 [YMR083W] or Yarrowia_lipolytica@Seq_5476 or yHAB134_Kazachstania_turicensis@Seq_3136 or yHAB158_Kazachstania_viticola@Seq_2515 or yHAB166_Kazachstania_yakushimaensis@Seq_1934 or yHMPu5000034952_Citeromyces_siamensis@Seq_2063 or yHMPu5000034952_Citeromyces_siamensis@Seq_8200 or yHMPu5000034963_Hanseniaspora_clermontiae@Seq_316 or yHMPu5000035695_Hanseniaspora_pseudoguilliermondii@Seq_2273 or yHMPu5000035695_Hanseniaspora_pseudoguilliermondii@Seq_2569 or yHMPu5000035695_Hanseniaspora_pseudoguilliermondii@Seq_4250 or yHMPu5000041818_Magnusiomyces_tetrasperma@Seq_368 or yHMPu5000041818_Magnusiomyces_tetrasperma@Seq_5934 or yHMPu5000041818_Magnusiomyces_tetrasperma@Seq_72 or yHMPu5000041818_Magnusiomyces_tetrasperma@Seq_8051
   KEGG R02611; MetaNetX MNXR95722

6. aldehyde dehydrogenase (3-aminopropanal, NAD), EC 1.2.1.3
   3-aminopropanal + H2O + NAD -> beta-alanine + 2 H+ + NADH  (cytoplasm)
   Genes: HFD1 [YMR110C] or ALD2 [YMR170C] or Schizosaccharomyces_pombe@Seq_1059
   MetaNetX MNXR95748

7. aldehyde dehydrogenase (isoamyl alcohol, NAD), EC 1.1.1.-, 1.1.1.1, 1.1.1.284
   3-methylbutanal + H+ + NADH -> isoamylol + NAD  (cytoplasm)
   Genes: Ambrosiozyma_monospora@Seq_5498 or Candida_sojae@Seq_4481 or Pachysolen_tannophilus@Seq_4739 or SFA1 [YDL168W] or ADH3 [YMR083W] or Yarrowia_lipolytica@Seq_5476 or yHAB134_Kazachstania_turicensis@Seq_3136 or yHAB155_Kazachstania_spencerorum@Seq_4802 or yHAB158_Kazachstania_viticola@Seq_2515 or yHAB166_Kazachstania_yakushimaensis@Seq_1934 or yHMPu5000034952_Citeromyces_siamensis@Seq_2063 or yHMPu5000034952_Citeromyces_siamensis@Seq_8200 or yHMPu5000034963_Hanseniaspora_clermontiae@Seq_316 or yHMPu5000035695_Hanseniaspora_pseudoguilliermondii@Seq_2273 or yHMPu5000035695_Hanseniaspora_pseudoguilliermondii@Seq_2569 or yHMPu5000035695_Hanseniaspora_pseudoguilliermondii@Seq_4250 or yHMPu5000041818_Magnusiomyces_tetrasperma@Seq_368 or yHMPu5000041818_Magnusiomyces_tetrasperma@Seq_5934 or yHMPu5000041818_Magnusiomyces_tetrasperma@Seq_72 or yHMPu5000041818_Magnusiomyces_tetrasperma@Seq_8051
   KEGG R05685; MetaNetX MNXR95720

8. aldehyde dehydrogenase (isoamyl alcohol, NAD), EC 1.1.1.1
   3-methylbutanal + H+ + NADH -> isoamylol + NAD  (mitochondrion)
   Genes: Ambrosiozyma_monospora@Seq_5498 or Candida_sojae@Seq_4481 or Lachancea_waltii@Seq_3459 or Pachysolen_tannophilus@Seq_4739 or ADH4 [YGL256W] or ADH3 [YMR083W] or Yarrowia_lipolytica@Seq_5476 or yHAB134_Kazachstania_turicensis@Seq_3136 or yHAB158_Kazachstania_viticola@Seq_2515 or yHAB166_Kazachstania_yakushimaensis@Seq_1934 or yHMPu5000034952_Citeromyces_siamensis@Seq_2063 or yHMPu5000034952_Citeromyces_siamensis@Seq_8200 or yHMPu5000034963_Hanseniaspora_clermontiae@Seq_316 or yHMPu5000035695_Hanseniaspora_pseudoguilliermondii@Seq_2273 or yHMPu5000035695_Hanseniaspora_pseudoguilliermondii@Seq_2569 or yHMPu5000035695_Hanseniaspora_pseudoguilliermondii@Seq_4250 or yHMPu5000041818_Magnusiomyces_tetrasperma@Seq_368 or yHMPu5000041818_Magnusiomyces_tetrasperma@Seq_5934 or yHMPu5000041818_Magnusiomyces_tetrasperma@Seq_72 or yHMPu5000041818_Magnusiomyces_tetrasperma@Seq_8051
   KEGG R05685; MetaNetX MNXR95720

9. aldehyde dehydrogenase (isobutyl alcohol, NAD), EC 1.1.1.-, 1.1.1.1, 1.1.1.284
   H+ + isobutyraldehyde + NADH -> isobutanol + NAD  (cytoplasm)
   Genes: Ambrosiozyma_monospora@Seq_5498 or Candida_sojae@Seq_4481 or Pachysolen_tannophilus@Seq_4739 or SFA1 [YDL168W] or ADH3 [YMR083W] or Yarrowia_lipolytica@Seq_5476 or yHAB134_Kazachstania_turicensis@Seq_3136 or yHAB155_Kazachstania_spencerorum@Seq_4802 or yHAB158_Kazachstania_viticola@Seq_2515 or yHAB166_Kazachstania_yakushimaensis@Seq_1934 or yHMPu5000034952_Citeromyces_siamensis@Seq_2063 or yHMPu5000034952_Citeromyces_siamensis@Seq_8200 or yHMPu5000034963_Hanseniaspora_clermontiae@Seq_316 or yHMPu5000035695_Hanseniaspora_pseudoguilliermondii@Seq_2273 or yHMPu5000035695_Hanseniaspora_pseudoguilliermondii@Seq_2569 or yHMPu5000035695_Hanseniaspora_pseudoguilliermondii@Seq_4250 or yHMPu5000041818_Magnusiomyces_tetrasperma@Seq_368 or yHMPu5000041818_Magnusiomyces_tetrasperma@Seq_5934 or yHMPu5000041818_Magnusiomyces_tetrasperma@Seq_72 or yHMPu5000041818_Magnusiomyces_tetrasperma@Seq_8051
   MetaNetX MNXR95718

10. aldehyde dehydrogenase (isobutyl alcohol, NAD), EC 1.1.1.1
   H+ + isobutyraldehyde + NADH -> isobutanol + NAD  (mitochondrion)
   Genes: Ambrosiozyma_monospora@Seq_5498 or Candida_sojae@Seq_4481 or Lachancea_waltii@Seq_3459 or Pachysolen_tannophilus@Seq_4739 or ADH4 [YGL256W] or ADH3 [YMR083W] or Yarrowia_lipolytica@Seq_5476 or yHAB134_Kazachstania_turicensis@Seq_3136 or yHAB158_Kazachstania_viticola@Seq_2515 or yHAB166_Kazachstania_yakushimaensis@Seq_1934 or yHMPu5000034952_Citeromyces_siamensis@Seq_2063 or yHMPu5000034952_Citeromyces_siamensis@Seq_8200 or yHMPu5000034963_Hanseniaspora_clermontiae@Seq_316 or yHMPu5000035695_Hanseniaspora_pseudoguilliermondii@Seq_2273 or yHMPu5000035695_Hanseniaspora_pseudoguilliermondii@Seq_2569 or yHMPu5000035695_Hanseniaspora_pseudoguilliermondii@Seq_4250 or yHMPu5000041818_Magnusiomyces_tetrasperma@Seq_368 or yHMPu5000041818_Magnusiomyces_tetrasperma@Seq_5934 or yHMPu5000041818_Magnusiomyces_tetrasperma@Seq_72 or yHMPu5000041818_Magnusiomyces_tetrasperma@Seq_8051
   MetaNetX MNXR95718

11. aldehyde dehydrogenase (phenylacetaldehyde, NAD), EC 1.2.1.3
   H2O + NAD + phenylacetaldehyde -> 2 H+ + NADH + phenylacetic acid  (cytoplasm)
   Genes: ALD2 [YMR170C] or yHMPu5000035268_Wickerhamomyces_hampshirensis@Seq_4803 or Stagonospora_nodorum@Seq_5750 or yHMPu5000034952_Citeromyces_siamensis@Seq_7735
   KEGG R02536; MetaNetX MNXR95743

12. aldehyde dehydrogenase (tryptophol, NAD), EC 1.1.1.-, 1.1.1.1, 1.1.1.284
   H+ + indol-3-ylacetaldehyde + NADH -> NAD + tryptophol  (cytoplasm)
   Genes: Ambrosiozyma_monospora@Seq_5498 or Candida_sojae@Seq_4481 or Pachysolen_tannophilus@Seq_4739 or SFA1 [YDL168W] or ADH3 [YMR083W] or Yarrowia_lipolytica@Seq_5476 or yHAB134_Kazachstania_turicensis@Seq_3136 or yHAB155_Kazachstania_spencerorum@Seq_4802 or yHAB158_Kazachstania_viticola@Seq_2515 or yHAB166_Kazachstania_yakushimaensis@Seq_1934 or yHMPu5000034952_Citeromyces_siamensis@Seq_2063 or yHMPu5000034952_Citeromyces_siamensis@Seq_8200 or yHMPu5000034963_Hanseniaspora_clermontiae@Seq_316 or yHMPu5000035695_Hanseniaspora_pseudoguilliermondii@Seq_2273 or yHMPu5000035695_Hanseniaspora_pseudoguilliermondii@Seq_2569 or yHMPu5000035695_Hanseniaspora_pseudoguilliermondii@Seq_4250 or yHMPu5000041818_Magnusiomyces_tetrasperma@Seq_368 or yHMPu5000041818_Magnusiomyces_tetrasperma@Seq_5934 or yHMPu5000041818_Magnusiomyces_tetrasperma@Seq_72 or yHMPu5000041818_Magnusiomyces_tetrasperma@Seq_8051
   KEGG R02679; MetaNetX MNXR95724

13. aldehyde dehydrogenase (tryptophol, NAD), EC 1.1.1.1
   H+ + indol-3-ylacetaldehyde + NADH -> NAD + tryptophol  (mitochondrion)
   Genes: Ambrosiozyma_monospora@Seq_5498 or Candida_sojae@Seq_4481 or Lachancea_waltii@Seq_3459 or Pachysolen_tannophilus@Seq_4739 or ADH4 [YGL256W] or ADH3 [YMR083W] or Yarrowia_lipolytica@Seq_5476 or yHAB134_Kazachstania_turicensis@Seq_3136 or yHAB158_Kazachstania_viticola@Seq_2515 or yHAB166_Kazachstania_yakushimaensis@Seq_1934 or yHMPu5000034952_Citeromyces_siamensis@Seq_2063 or yHMPu5000034952_Citeromyces_siamensis@Seq_8200 or yHMPu5000034963_Hanseniaspora_clermontiae@Seq_316 or yHMPu5000035695_Hanseniaspora_pseudoguilliermondii@Seq_2273 or yHMPu5000035695_Hanseniaspora_pseudoguilliermondii@Seq_2569 or yHMPu5000035695_Hanseniaspora_pseudoguilliermondii@Seq_4250 or yHMPu5000041818_Magnusiomyces_tetrasperma@Seq_368 or yHMPu5000041818_Magnusiomyces_tetrasperma@Seq_5934 or yHMPu5000041818_Magnusiomyces_tetrasperma@Seq_72 or yHMPu5000041818_Magnusiomyces_tetrasperma@Seq_8051
   KEGG R02679; MetaNetX MNXR95724

14. succinate-semialdehyde dehydrogenase (NADP), EC 1.2.1.16
   H2O + NADP(+) + succinic semialdehyde -> 2 H+ + NADPH + succinate  (cytoplasm)
   Genes: Coccidioides_immitis@Seq_2754 or Sugiyamaella_lignohabitans@Seq_6204 or UGA2 [YBR006W] or yHMPu5000034881_Torulaspora_pretoriensis@Seq_1997 or yHMPu5000035286_Candida_azyma@Seq_2848
   KEGG R00714; MetaNetX MNXR104541

15. 2-aminoadipate transaminase, EC 2.6.1.39, 2.6.1.57, 2.6.1.7
   2-oxoadipic acid + L-glutamate <-> 2-oxoglutarate + L-2-aminoadipate  (cytoplasm)
   Genes: YER152C or ARO8 [YGL202W] or BNA3 [YJL060W] or yHAB134_Kazachstania_turicensis@Seq_953 or yHAB155_Kazachstania_spencerorum@Seq_3344
   KEGG R01939; MetaNetX MNXR95160

16. aspartate transaminase, EC 2.6.1.1
   2-oxoglutarate + L-aspartate <-> L-glutamate + oxaloacetate  (cytoplasm)
   Genes: AAT2 [YLR027C] or yHMPu5000034594_Starmera_quercuum@Seq_2191 or Xylona_heveae@Seq_4067 or AAT1 [YKL106W] or yHMPu5000035261_Candida_ponderosae@Seq_4094
   KEGG R00355; MetaNetX MNXR96079

17. histidinol-phosphate transaminase, EC 2.6.1.9
   3-(imidazol-4-yl)-2-oxopropyl dihydrogen phosphate + L-glutamate -> 2-oxoglutarate + L-histidinol phosphate  (cytoplasm)
   Genes: HIS5 [YIL116W] or yHMPu5000034631_Martiniozyma_abiesophila@Seq_8109
   KEGG R03243; MetaNetX MNXR95852

18. L-erythro-4-hydroxyglutamate:2-oxoglutarate aminotransferase, EC 2.6.1.1
   2-oxoglutarate + erythro-4-hydroxy-L-glutamic acid -> 4-hydroxy-2-oxoglutarate + L-glutamate  (cytoplasm)
   Genes: AAT2 [YLR027C]
   MetaNetX MNXR97908

19. phenylalanine transaminase, EC 2.6.1.39, 2.6.1.57
   2-oxoglutarate + L-phenylalanine <-> keto-phenylpyruvate + L-glutamate  (cytoplasm)
   Genes: ARO8 [YGL202W] or yHAB134_Kazachstania_turicensis@Seq_953
   KEGG R00694; MetaNetX MNXR102631

20. phenylalanine transaminase, EC 2.6.1.57, 2.6.1.7
   L-phenylalanine + pyruvate <-> keto-phenylpyruvate + L-alanine  (cytoplasm)
   Genes: ARO9 [YHR137W]
   KEGG R00694; MetaNetX MNXR102631

21. tryptophan transaminase, EC 2.6.1.57, 2.6.1.7
   keto-phenylpyruvate + L-tryptophan -> indole-3-pyruvate + L-phenylalanine  (cytoplasm)
   Genes: ARO9 [YHR137W]
   KEGG R00684; MetaNetX MNXR104947

22. tyrosine transaminase, EC 2.6.1.57, 2.6.1.7
   3-(4-hydroxyphenyl)pyruvate + L-alanine <-> L-tyrosine + pyruvate  (cytoplasm)
   Genes: ARO9 [YHR137W]
   KEGG R00734; MetaNetX MNXR105000

23. tyrosine transaminase, EC 2.6.1.39, 2.6.1.57
   3-(4-hydroxyphenyl)pyruvate + L-glutamate <-> 2-oxoglutarate + L-tyrosine  (cytoplasm)
   Genes: ARO8 [YGL202W] or yHAB134_Kazachstania_turicensis@Seq_953
   KEGG R00734; MetaNetX MNXR105000

24. tryptophan transaminase, EC 2.6.1.39, 2.6.1.57
   2-oxoglutarate + L-tryptophan -> indole-3-pyruvate + L-glutamate  (cytoplasm)
   Genes: Ascoidea_asiatica@Seq_7284 or Aspergillus_nidulans@Seq_6797 or ARO8 [YGL202W] or yHAB134_Kazachstania_turicensis@Seq_953 or yHMPu5000034614_Saturnispora_silvae@Seq_1303
   KEGG R00684; MetaNetX MNXR104947

25. alcohol dehydrogenase (ethanol to acetaldehyde), EC 1.1.1.1
   ethanol + NAD -> acetaldehyde + H+ + NADH  (cytoplasm)
   Genes: Ambrosiozyma_monospora@Seq_5498 or Candida_sojae@Seq_4481 or Pachysolen_tannophilus@Seq_4739 or ADH3 [YMR083W] or Yarrowia_lipolytica@Seq_5476 or yHAB134_Kazachstania_turicensis@Seq_3136 or yHAB158_Kazachstania_viticola@Seq_2515 or yHAB166_Kazachstania_yakushimaensis@Seq_1934 or yHMPu5000034952_Citeromyces_siamensis@Seq_2063 or yHMPu5000034952_Citeromyces_siamensis@Seq_8200 or yHMPu5000034963_Hanseniaspora_clermontiae@Seq_316 or yHMPu5000035695_Hanseniaspora_pseudoguilliermondii@Seq_2273 or yHMPu5000035695_Hanseniaspora_pseudoguilliermondii@Seq_2569 or yHMPu5000035695_Hanseniaspora_pseudoguilliermondii@Seq_4250 or yHMPu5000041818_Magnusiomyces_tetrasperma@Seq_368 or yHMPu5000041818_Magnusiomyces_tetrasperma@Seq_5934 or yHMPu5000041818_Magnusiomyces_tetrasperma@Seq_72 or yHMPu5000041818_Magnusiomyces_tetrasperma@Seq_8051
   KEGG R00754; MetaNetX MNXR95725

26. alcohol dehydrogenase, (acetaldehyde to ethanol), EC 1.1.1.1
   acetaldehyde + H+ + NADH -> ethanol + NAD  (cytoplasm)
   Genes: Ambrosiozyma_monospora@Seq_5498 or Candida_sojae@Seq_4481 or Pachysolen_tannophilus@Seq_4739 or ADH3 [YMR083W] or Yarrowia_lipolytica@Seq_5476 or yHAB134_Kazachstania_turicensis@Seq_3136 or yHAB158_Kazachstania_viticola@Seq_2515 or yHAB166_Kazachstania_yakushimaensis@Seq_1934 or yHMPu5000034952_Citeromyces_siamensis@Seq_2063 or yHMPu5000034952_Citeromyces_siamensis@Seq_8200 or yHMPu5000034963_Hanseniaspora_clermontiae@Seq_316 or yHMPu5000035695_Hanseniaspora_pseudoguilliermondii@Seq_2273 or yHMPu5000035695_Hanseniaspora_pseudoguilliermondii@Seq_2569 or yHMPu5000035695_Hanseniaspora_pseudoguilliermondii@Seq_4250 or yHMPu5000041818_Magnusiomyces_tetrasperma@Seq_368 or yHMPu5000041818_Magnusiomyces_tetrasperma@Seq_5934 or yHMPu5000041818_Magnusiomyces_tetrasperma@Seq_72 or yHMPu5000041818_Magnusiomyces_tetrasperma@Seq_8051
   KEGG R00754; MetaNetX MNXR95725

27. acetaldehyde dehydrogenase, EC 1.2.1.3
   acetaldehyde + H2O + NAD -> acetate + H+ + NADH  (cytoplasm)
   Genes: ALD5 [YER073W] or HFD1 [YMR110C] or ALD2 [YMR170C] or yHAB134_Kazachstania_turicensis@Seq_2342 or yHAB158_Kazachstania_viticola@Seq_5305 or yHAB166_Kazachstania_yakushimaensis@Seq_248 or yHMPu5000034952_Citeromyces_siamensis@Seq_4262 or yHMPu5000034967_Candida_freyschussii@Seq_2194 or yHMPu5000034998_Cephaloascus_albidus@Seq_208 or yHMPu5000035018_Candida_canberraensis@Seq_585
   KEGG R00711; MetaNetX MNXR95750

28. aspartate transaminase, EC 2.6.1.1
   L-glutamate + oxaloacetate -> 2-oxoglutarate + L-aspartate  (mitochondrion)
   Genes: AAT1 [YKL106W]
   KEGG R00355; MetaNetX MNXR96079

29. L-erythro-4-hydroxyglutamate:2-oxoglutarate aminotransferase, EC 2.6.1.1
   2-oxoglutarate + erythro-4-hydroxy-L-glutamic acid -> 4-hydroxy-2-oxoglutarate + L-glutamate  (mitochondrion)
   Genes: AAT1 [YKL106W]
   MetaNetX MNXR97908

30. aspartate transaminase, EC 2.6.1.1
   2-oxoglutarate + L-aspartate <-> L-glutamate + oxaloacetate  (peroxisome)
   Genes: AAT2 [YLR027C]
   KEGG R00355; MetaNetX MNXR96079

31. tyrosine transaminase, EC 2.6.1.1
   3-(4-hydroxyphenyl)pyruvate + L-glutamate -> 2-oxoglutarate + L-tyrosine  (peroxisome)
   Genes: AAT2 [YLR027C]
   KEGG R00734; MetaNetX MNXR105000

32. L-erythro-4-hydroxyglutamate:2-oxoglutarate aminotransferase, EC 2.6.1.1
   2-oxoglutarate + erythro-4-hydroxy-L-glutamic acid -> 4-hydroxy-2-oxoglutarate + L-glutamate  (peroxisome)
   Genes: AAT2 [YLR027C]
   MetaNetX MNXR97908

Genes: YER152C, ARO8, BNA3, yHAB134_Kazachstania_turicensis@Seq_953, yHAB155_Kazachstania_spencerorum@Seq_3344, Ambrosiozyma_monospora@Seq_5498, Candida_sojae@Seq_4481, Pachysolen_tannophilus@Seq_4739, ADH3, Yarrowia_lipolytica@Seq_5476, yHAB134_Kazachstania_turicensis@Seq_3136, yHAB158_Kazachstania_viticola@Seq_2515, yHAB166_Kazachstania_yakushimaensis@Seq_1934, yHMPu5000034952_Citeromyces_siamensis@Seq_2063, yHMPu5000034952_Citeromyces_siamensis@Seq_8200, yHMPu5000034963_Hanseniaspora_clermontiae@Seq_316, yHMPu5000035695_Hanseniaspora_pseudoguilliermondii@Seq_2273, yHMPu5000035695_Hanseniaspora_pseudoguilliermondii@Seq_2569, yHMPu5000035695_Hanseniaspora_pseudoguilliermondii@Seq_4250, yHMPu5000041818_Magnusiomyces_tetrasperma@Seq_368, yHMPu5000041818_Magnusiomyces_tetrasperma@Seq_5934, yHMPu5000041818_Magnusiomyces_tetrasperma@Seq_72, yHMPu5000041818_Magnusiomyces_tetrasperma@Seq_8051, Lachancea_waltii@Seq_3459, ADH4, SFA1, yHAB155_Kazachstania_spencerorum@Seq_4802, HFD1, ALD2, Schizosaccharomyces_pombe@Seq_1059, yHMPu5000035268_Wickerhamomyces_hampshirensis@Seq_4803, Stagonospora_nodorum@Seq_5750, yHMPu5000034952_Citeromyces_siamensis@Seq_7735, AAT2, yHMPu5000034594_Starmera_quercuum@Seq_2191, Xylona_heveae@Seq_4067, AAT1, yHMPu5000035261_Candida_ponderosae@Seq_4094, HIS5, yHMPu5000034631_Martiniozyma_abiesophila@Seq_8109, Coccidioides_immitis@Seq_2754, Sugiyamaella_lignohabitans@Seq_6204, UGA2, yHMPu5000034881_Torulaspora_pretoriensis@Seq_1997, yHMPu5000035286_Candida_azyma@Seq_2848, Ascoidea_asiatica@Seq_7284, Aspergillus_nidulans@Seq_6797, yHMPu5000034614_Saturnispora_silvae@Seq_1303, ALD5, yHAB134_Kazachstania_turicensis@Seq_2342, yHAB158_Kazachstania_viticola@Seq_5305, yHAB166_Kazachstania_yakushimaensis@Seq_248, yHMPu5000034952_Citeromyces_siamensis@Seq_4262, yHMPu5000034967_Candida_freyschussii@Seq_2194, yHMPu5000034998_Cephaloascus_albidus@Seq_208, yHMPu5000035018_Candida_canberraensis@Seq_585, ARO9

Subsystem: Tyrosine metabolism